Mitochondrial pyruvate metabolism

Organism: Vigna angularis
Source: Plant Reactome R-VAN-1119351; GO: pyruvate catabolic process (GO:0042867)

Inferred computationally, by protein orthology, from the curated rice pathway; names of forms and residue numbers follow that pathway's proteins.

Parent pathway: Generation of precursor metabolites and energy

Steps:

1. pyruvate + CoA-SH + NAD+ => acetyl-CoA + CO2 + NADH + H+
Inputs: PYR + CoA-SH + NAD+
Outputs: Ac-CoA + CO2 + NADH + H+
Location: mitochondrial matrix
Catalyst: PDH complex, obsolete pyruvate dehydrogenase activity
Where:
  PYR = pyruvate
  CoA-SH = coenzyme A(4-)
  Ac-CoA = acetyl-CoA(4-)
  PDH complex = complex of 12 LPD E3:FAD complex, 20 PDH E1 heterotetramer, 20 PDH E2 trimer
  LPD E3:FAD complex = complex of FAD, LPDE3-1 (LOC_OS01G22520.1) (LOC108343408)
  PDH E1 heterotetramer = complex of 2 Ghost homologue of PDHE1A, 2 Ghost homologue of PDHE1B, 2 FAD
  PDH E2 trimer = complex of 3 Ghost homologue of PDHE2
Leads on, in another pathway, to: oxaloacetate + acetyl-CoA + H2O => citrate + CoA-SH (in TCA cycle (plant))

Members (1): LOC108343408